MapMan bin: Cell wall organisation > lignin > monolignol conjugation and polymerization > lignin peroxidase
Species: Hordeum vulgare
Database: MapMan bin assignment (PLAZA 5.0)
Identifier: 21.6.2.3
Parent bin: Cell wall organisation > lignin > monolignol conjugation and polymerization

Genes assigned to this bin (7):
Horvu_MOREX_2H01G447900 Horvu_MOREX_3H01G240800 Horvu_MOREX_3H01G240900 Horvu_MOREX_3H01G241000 Horvu_MOREX_3H01G241200 Horvu_MOREX_3H01G241400 Horvu_MOREX_6H01G468200
